Organism: Kockovaella imperatae. Proteins placed by automatic annotation (unreviewed entries).

Other members. Genes: BD324DRAFT_626887 (A0A1Y1UGQ2), BD324DRAFT_614721 (A0A1Y1UNX4)

Pathway: L-lysine degradation via saccharopine pathway (amino-acid degradation) in Kockovaella imperatae.
